# Protein homeostasis > autophagy > phagophore expansion

Organism: Miscanthus sinensis
Source: MapMan bin assignment (PLAZA 5.0)

Protein homeostasis > autophagy > phagophore expansion > ATG8-binding cargo receptor activities (16):
- Misin03G242800
- Misin03G245100
- Misin04G113300
- Misin04G251600
- Misin04G253700
- Misin07G251700
- Misin07G390300
- Misin07G547100
- Misin08G183500
- Misin08G333500
- Misin11G113800
- Misin11G254200
- Misin12G116100
- Misin12G269500
- Misin13G157500
- MisinT464800

Protein homeostasis > autophagy > phagophore expansion > ATG8/12-activating E1 protein (ATG7) (2):
Misin05G192800 Misin06G192500

Protein homeostasis > autophagy > phagophore expansion > ATG12-ATG5-ATG16 conjugation system (7):
Misin07G014600, Misin07G510200, Misin08G012300, Misin01G083300, Misin12G136100, Misin08G291100, Misin02G071100

Protein homeostasis > autophagy > phagophore expansion > ATG8-phosphatidylethanolamine conjugation system (15):
Misin01G282200, Misin02G271000, Misin03G276700, Misin04G021800, Misin04G117800, Misin04G299500, Misin07G132400, Misin11G221700, Misin11G265800, Misin12G201400, Misin14G001700, Misin15G069300, Misin15G201700, MisinT103200, MisinT321300

Protein homeostasis > autophagy > phagophore expansion > membrane shuttling (21):
Misin01G385600, Misin02G164700, Misin02G377700, Misin02G393700, Misin03G351600, Misin04G389300, Misin05G053200, Misin05G297200, Misin06G041600, Misin06G292600, Misin06G367500, Misin07G337100, Misin07G521900, Misin08G322300, Misin16G071700, Misin16G136100, Misin17G136800, Misin18G119600, Misin19G118200, MisinT203900, MisinT358000

Identifier: 19.3.3
Parent bin: Protein homeostasis > autophagy
Child terms with annotated genes: Protein homeostasis > autophagy > phagophore expansion > ATG8-binding cargo receptor activities (16); Protein homeostasis > autophagy > phagophore expansion > ATG8/12-activating E1 protein (ATG7) (2); Protein homeostasis > autophagy > phagophore expansion > ATG12-ATG5-ATG16 conjugation system (7); Protein homeostasis > autophagy > phagophore expansion > ATG8-phosphatidylethanolamine conjugation system (15); Protein homeostasis > autophagy > phagophore expansion > membrane shuttling (21)
